MapMan bin: Secondary metabolism > terpenoids > methylerythritol phosphate (MEP) pathway > 1-deoxy-D-xylulose 5-phosphate reductase (DXR)
Species: Prasinoderma coloniale
Database: MapMan bin assignment (PLAZA 5.0)
Identifier: 9.1.2.3
Parent bin: Secondary metabolism > terpenoids > methylerythritol phosphate (MEP) pathway

Genes assigned to this bin (1):
- PRCOL_00002139
